A KEGG organism pathway
Organism: Streptomyces argyrophylli (Prokaryotes > Bacteria > Actinomycetota > Streptomyces)
The steps and any description are KEGG's general ones. This genome's genes are matched to them by orthology.

Reactions:
Demethylphosphinothricin => N-Acetyldemethylphosphinothricin. Demethylphosphinothricin + Acetyl-CoA <=> N-Acetyldemethylphosphinothricin + CoA (R08871, EC 2.3.1.183). Catalysed by phosphinothricin acetyltransferase: HKX69_19760.
L-Phosphinothricin => N-Acetylphosphinothricin. Acetyl-CoA + L-Phosphinothricin <=> CoA + N-Acetylphosphinothricin (R08938, EC 2.3.1.183). Catalysed by phosphinothricin acetyltransferase: HKX69_19760.

This pathway is Phosphonate and phosphinate metabolism - Streptomyces argyrophylli.
KEGG pathway sarg00440
Class: Metabolism > Metabolism of other amino acids
